ESR1 targets
Arabidopsis thaliana, PlantRegMap

Transcription factor gene: AT1G12980

Targets from ChIP-seq or literature (2):
CLV3, WUS
